Organism: Georgenia subflava. Proteins placed by automatic annotation (unreviewed entries).

Sub-pathway: IMP from hypoxanthine
Step 1 of 1: hypoxanthine phosphoribosyltransferase (EC 2.4.2.8). Genes: hpt (GB881_17545, A0A6N7EKZ9)
  GMP + diphosphate = guanine + 5-phospho-alpha-D-ribose 1-diphosphate [RHEA:25424]
  IMP + diphosphate = hypoxanthine + 5-phospho-alpha-D-ribose 1-diphosphate [RHEA:17973]

Pathway: IMP biosynthesis via salvage pathway (purine metabolism) in Georgenia subflava.
